Organism: Liparis tanakae. Proteins placed by automatic annotation (unreviewed entries).

Member: 2-methoxy-6-polyprenyl-1,4-benzoquinol methylase (EC 2.1.1.201). Genes: coq5 (EYF80_044042, A0A4Z2FX02)
  a 2-methoxy-6-(all-trans-polyprenyl)benzene-1,4-diol + S-adenosyl-L-methionine = a 5-methoxy-2-methyl-3-(all-trans-polyprenyl)benzene-1,4-diol + S-adenosyl-L-homocysteine + H(+) [RHEA:28286]
Member: 4-hydroxybenzoate polyprenyltransferase (EC 2.5.1.39). Genes: COQ2 (EYF80_045733, A0A4Z2FS91)
  an all-trans-polyprenyl diphosphate + 4-hydroxybenzoate = a 4-hydroxy-3-(all-trans-polyprenyl)benzoate + diphosphate [RHEA:44504]
  all-trans-decaprenyl diphosphate + 4-hydroxybenzoate = 4-hydroxy-3-(all-trans-decaprenyl)benzoate + diphosphate [RHEA:44564]
  all-trans-nonaprenyl diphosphate + 4-hydroxybenzoate = 4-hydroxy-3-(all-trans-nonaprenyl)benzoate + diphosphate [RHEA:17709]
Member: 4-hydroxybenzoate polyprenyltransferase (EC 2.5.1.39). Genes: ubiad1 (EYF80_034570, A0A4Z2GNT5)
  all-trans-decaprenyl diphosphate + 4-hydroxybenzoate = 4-hydroxy-3-(all-trans-decaprenyl)benzoate + diphosphate [RHEA:44564]
  menadiol + (2E,6E,10E)-geranylgeranyl diphosphate = menaquinol-4 + diphosphate [RHEA:74083]
Member: 4-hydroxy-3-methoxy-5-polyprenylbenzoate decarboxylase (EC 4.1.1.130). Genes: coq4 (EYF80_016002, A0A4Z2I8U9)
  a 4-hydroxy-3-methoxy-5-(all-trans-polyprenyl)benzoate + H(+) = a 2-methoxy-6-(all-trans-polyprenyl)phenol + CO2 [RHEA:81179]
Other members. Genes: POLR2C (EYF80_054934, A0A4Z2F331)

Pathway: ubiquinone biosynthesis (cofactor biosynthesis) in Liparis tanakae.
